External stimuli response > pathogen > effector-triggered immunity (ETI) network > RIN4-RPM1 immune signalling > RPM1-interacting factor (RIN4)
Trifolium pratense, MapMan bin assignment (PLAZA 5.0)

Identifier: 26.9.2.2.2
Parent bin: External stimuli response > pathogen > effector-triggered immunity (ETI) network > RIN4-RPM1 immune signalling

Genes assigned to this bin (3):
- TPR.G13174
- TPR.G17116
- TPR.G6437
